A KEGG organism pathway
Organism: Gluconobacter sphaericus (Prokaryotes > Bacteria > Alphaproteobacteria > Gluconobacter)
Projected from a reference pathway through KEGG orthologs, so not all of it need apply to this organism.

Reactions
Squalene <=> Diploptene (R07322, EC 5.4.99.17). Catalysed by squalene-hopene/tetraprenyl-beta-curcumene cyclase: shc (IGS75_12765).
Squalene => Diplopterol. Squalene + H2O <=> Diplopterol (R07323, EC 4.2.1.129). Catalysed by squalene-hopene/tetraprenyl-beta-curcumene cyclase: shc.

This pathway is Sesquiterpenoid and triterpenoid biosynthesis - Gluconobacter sphaericus.
KEGG pathway gsp00909
Class: Metabolism > Metabolism of terpenoids and polyketides

Sesquiterpenoids (C15 terpenoids) are a group of terpenoids consisting of three isoprene units. They are derive from farnesyl diphosphate (FPP) and can be cyclized to produce various skeletal structures. Sesquiterpenoid biosynthesis begins with the loss of diphosphate from FPP under the action of sesquiterpene synthesis enzymes, generating an allylic cation that is highly susceptible to intramolecular attacks. Cyclization of the farnesyl cation may take place onto either of the remaining double bonds with the result that 6-, 10-, or 11-membered rings may be formed. Many sesquiterpenoids have been isolated from plants, fungi, marine organisms, and Streptomyces species. This map shows a few examples of acyclic and cyclic sesquiterpenoids.
